Cell wall organisation > cutin and suberin > export > cuticular lipid transfer accessory factor (LTPG)
Allium sativum, MapMan bin assignment (PLAZA 5.0)

Identifier: 21.9.4.4
Parent bin: Cell wall organisation > cutin and suberin > export

Genes assigned to this bin (2):
- Asa5G04418
- Asa5G04429
